One subsystem of ecYeastGEM (ecModels, model), a genome-scale metabolic model of Saccharomyces cerevisiae S288C: 241 reactions and 24 genes (part 2 of 2).

131. acetyl-CoA C-acetyltransferase (reversible) (No1)
   acetoacetyl-CoA + CoA + 5.5556e-11 prot_P41338 => 2 acetyl-CoA  (cytoplasm)
   Genes: ERG10

132. acetyl-CoA C-acetyltransferase (No1)
   2 acetyl-CoA [mitochondrion] + 3.0864e-07 prot_P41338 [cytoplasm] => acetoacetyl-CoA [mitochondrion] + CoA [mitochondrion]
   Genes: ERG10

133. acetyl-CoA C-acetyltransferase (reversible) (No1)
   acetoacetyl-CoA [mitochondrion] + CoA [mitochondrion] + 5.5556e-11 prot_P41338 [cytoplasm] => 2 acetyl-CoA [mitochondrion]
   Genes: ERG10

134. alcohol dehydrogenase (ethanol to acetaldehyde) (No1)
   ethanol + NAD + 1.9425e-06 prot_P00331 => acetaldehyde + H+ + NADH  (cytoplasm)
   Genes: ADH2

135. alcohol dehydrogenase, (acetaldehyde to ethanol) (arm)
   acetaldehyde + H+ + NADH => pmet_r_2115  (cytoplasm)
   Genes: ADH5 or ADH1

136. alcohol dehydrogenase, (acetaldehyde to ethanol) (No1)
   9.8155e-07 prot_P38113 + pmet_r_2115 => ethanol + NAD  (cytoplasm)
   Genes: ADH5

137. alcohol dehydrogenase, (acetaldehyde to ethanol) (No2)
   3.0864e-07 prot_P00330 + pmet_r_2115 => ethanol + NAD  (cytoplasm)
   Genes: ADH1

138. fatty-acid--CoA ligase (dodecanoate), ER membrane (No1)
   CoA [endoplasmic reticulum membrane] + ATP [endoplasmic reticulum membrane] + laurate [endoplasmic reticulum membrane] + 0.0095785 prot_P30624 [cytoplasm] => lauroyl-CoA [endoplasmic reticulum membrane] + AMP [endoplasmic reticulum membrane] + diphosphate [endoplasmic reticulum membrane]
   Genes: FAA1

139. fatty-acid--CoA ligase (dodecanoate), ER membrane (reversible) (No1)
   lauroyl-CoA [endoplasmic reticulum membrane] + AMP [endoplasmic reticulum membrane] + diphosphate [endoplasmic reticulum membrane] + 0.00079271 prot_P30624 [cytoplasm] => CoA [endoplasmic reticulum membrane] + ATP [endoplasmic reticulum membrane] + laurate [endoplasmic reticulum membrane]
   Genes: FAA1

140. fatty-acid--CoA ligase (tetradecanoate), ER membrane (arm)
   CoA + ATP + myristate => pmet_r_2195  (endoplasmic reticulum membrane)
   Genes: FAA4 or FAA1

141. fatty-acid--CoA ligase (tetradecanoate), ER membrane (No1)
   pmet_r_2195 [endoplasmic reticulum membrane] + 0.0095785 prot_P47912 [cytoplasm] => myristoyl-CoA [endoplasmic reticulum membrane] + AMP [endoplasmic reticulum membrane] + diphosphate [endoplasmic reticulum membrane]
   Genes: FAA4

142. fatty-acid--CoA ligase (tetradecanoate), ER membrane (reversible) (arm)
   myristoyl-CoA + AMP + diphosphate => pmet_r_2195_REV  (endoplasmic reticulum membrane)
   Genes: FAA4 or FAA1

143. fatty-acid--CoA ligase (tetradecanoate), ER membrane (reversible) (No1)
   0.00079271 prot_P47912 [cytoplasm] + pmet_r_2195_REV [endoplasmic reticulum membrane] => CoA [endoplasmic reticulum membrane] + ATP [endoplasmic reticulum membrane] + myristate [endoplasmic reticulum membrane]
   Genes: FAA4

144. fatty-acid--CoA ligase (tetradecanoate), ER membrane (reversible) (No2)
   0.00079271 prot_P30624 [cytoplasm] + pmet_r_2195_REV [endoplasmic reticulum membrane] => CoA [endoplasmic reticulum membrane] + ATP [endoplasmic reticulum membrane] + myristate [endoplasmic reticulum membrane]
   Genes: FAA1

145. fatty-acid--CoA ligase (tetradecanoate), ER membrane (No2)
   0.0095785 prot_P30624 [cytoplasm] + pmet_r_2195 [endoplasmic reticulum membrane] => myristoyl-CoA [endoplasmic reticulum membrane] + AMP [endoplasmic reticulum membrane] + diphosphate [endoplasmic reticulum membrane]
   Genes: FAA1

146. fatty-acid--CoA ligase (hexadecanoate), ER membrane (arm)
   CoA + ATP + palmitate => pmet_r_2196  (endoplasmic reticulum membrane)
   Genes: FAA4 or FAA1

147. fatty-acid--CoA ligase (hexadecanoate), ER membrane (No1)
   0.0095785 prot_P47912 [cytoplasm] + pmet_r_2196 [endoplasmic reticulum membrane] => palmitoyl-CoA [endoplasmic reticulum membrane] + AMP [endoplasmic reticulum membrane] + diphosphate [endoplasmic reticulum membrane]
   Genes: FAA4

148. fatty-acid--CoA ligase (hexadecanoate), ER membrane (reversible) (arm)
   palmitoyl-CoA + AMP + diphosphate => pmet_r_2196_REV  (endoplasmic reticulum membrane)
   Genes: FAA4 or FAA1

149. fatty-acid--CoA ligase (hexadecanoate), ER membrane (reversible) (No1)
   0.00079271 prot_P47912 [cytoplasm] + pmet_r_2196_REV [endoplasmic reticulum membrane] => CoA [endoplasmic reticulum membrane] + ATP [endoplasmic reticulum membrane] + palmitate [endoplasmic reticulum membrane]
   Genes: FAA4

150. fatty-acid--CoA ligase (hexadecanoate), ER membrane (reversible) (No2)
   0.00079271 prot_P30624 [cytoplasm] + pmet_r_2196_REV [endoplasmic reticulum membrane] => CoA [endoplasmic reticulum membrane] + ATP [endoplasmic reticulum membrane] + palmitate [endoplasmic reticulum membrane]
   Genes: FAA1

151. fatty-acid--CoA ligase (hexadecanoate), ER membrane (No2)
   0.0095785 prot_P30624 [cytoplasm] + pmet_r_2196 [endoplasmic reticulum membrane] => palmitoyl-CoA [endoplasmic reticulum membrane] + AMP [endoplasmic reticulum membrane] + diphosphate [endoplasmic reticulum membrane]
   Genes: FAA1

152. fatty-acid--CoA ligase (hexadecenoate), ER membrane (arm)
   CoA + ATP + palmitoleate => pmet_r_2197  (endoplasmic reticulum membrane)
   Genes: FAA4 or FAA1

153. fatty-acid--CoA ligase (hexadecenoate), ER membrane (No1)
   0.0095785 prot_P47912 [cytoplasm] + pmet_r_2197 [endoplasmic reticulum membrane] => palmitoleoyl-CoA(4-) [endoplasmic reticulum membrane] + AMP [endoplasmic reticulum membrane] + diphosphate [endoplasmic reticulum membrane]
   Genes: FAA4

154. fatty-acid--CoA ligase (hexadecenoate), ER membrane (reversible) (arm)
   palmitoleoyl-CoA(4-) + AMP + diphosphate => pmet_r_2197_REV  (endoplasmic reticulum membrane)
   Genes: FAA4 or FAA1

155. fatty-acid--CoA ligase (hexadecenoate), ER membrane (reversible) (No1)
   0.00079271 prot_P47912 [cytoplasm] + pmet_r_2197_REV [endoplasmic reticulum membrane] => CoA [endoplasmic reticulum membrane] + ATP [endoplasmic reticulum membrane] + palmitoleate [endoplasmic reticulum membrane]
   Genes: FAA4

156. fatty-acid--CoA ligase (hexadecenoate), ER membrane (reversible) (No2)
   0.00079271 prot_P30624 [cytoplasm] + pmet_r_2197_REV [endoplasmic reticulum membrane] => CoA [endoplasmic reticulum membrane] + ATP [endoplasmic reticulum membrane] + palmitoleate [endoplasmic reticulum membrane]
   Genes: FAA1

157. fatty-acid--CoA ligase (hexadecenoate), ER membrane (No2)
   0.0095785 prot_P30624 [cytoplasm] + pmet_r_2197 [endoplasmic reticulum membrane] => palmitoleoyl-CoA(4-) [endoplasmic reticulum membrane] + AMP [endoplasmic reticulum membrane] + diphosphate [endoplasmic reticulum membrane]
   Genes: FAA1

158. fatty-acid--CoA ligase (octadecanoate), ER membrane (arm)
   CoA + ATP + stearate => pmet_r_2198  (endoplasmic reticulum membrane)
   Genes: FAA4 or FAA1

159. fatty-acid--CoA ligase (octadecanoate), ER membrane (No1)
   0.0095785 prot_P47912 [cytoplasm] + pmet_r_2198 [endoplasmic reticulum membrane] => stearoyl-CoA [endoplasmic reticulum membrane] + AMP [endoplasmic reticulum membrane] + diphosphate [endoplasmic reticulum membrane]
   Genes: FAA4

160. fatty-acid--CoA ligase (octadecanoate), ER membrane (reversible) (arm)
   stearoyl-CoA + AMP + diphosphate => pmet_r_2198_REV  (endoplasmic reticulum membrane)
   Genes: FAA4 or FAA1

161. fatty-acid--CoA ligase (octadecanoate), ER membrane (reversible) (No1)
   0.00079271 prot_P47912 [cytoplasm] + pmet_r_2198_REV [endoplasmic reticulum membrane] => CoA [endoplasmic reticulum membrane] + ATP [endoplasmic reticulum membrane] + stearate [endoplasmic reticulum membrane]
   Genes: FAA4

162. fatty-acid--CoA ligase (octadecanoate), ER membrane (reversible) (No2)
   0.00079271 prot_P30624 [cytoplasm] + pmet_r_2198_REV [endoplasmic reticulum membrane] => CoA [endoplasmic reticulum membrane] + ATP [endoplasmic reticulum membrane] + stearate [endoplasmic reticulum membrane]
   Genes: FAA1

163. fatty-acid--CoA ligase (octadecanoate), ER membrane (No2)
   0.0095785 prot_P30624 [cytoplasm] + pmet_r_2198 [endoplasmic reticulum membrane] => stearoyl-CoA [endoplasmic reticulum membrane] + AMP [endoplasmic reticulum membrane] + diphosphate [endoplasmic reticulum membrane]
   Genes: FAA1

164. fatty-acid--CoA ligase (octadecenoate), ER membrane (arm)
   CoA + ATP + oleate => pmet_r_2199  (endoplasmic reticulum membrane)
   Genes: FAA4 or FAA1

165. fatty-acid--CoA ligase (octadecenoate), ER membrane (No1)
   0.0095785 prot_P47912 [cytoplasm] + pmet_r_2199 [endoplasmic reticulum membrane] => oleoyl-CoA [endoplasmic reticulum membrane] + AMP [endoplasmic reticulum membrane] + diphosphate [endoplasmic reticulum membrane]
   Genes: FAA4

166. fatty-acid--CoA ligase (octadecenoate), ER membrane (reversible) (arm)
   oleoyl-CoA + AMP + diphosphate => pmet_r_2199_REV  (endoplasmic reticulum membrane)
   Genes: FAA4 or FAA1

167. fatty-acid--CoA ligase (octadecenoate), ER membrane (reversible) (No1)
   0.00079271 prot_P47912 [cytoplasm] + pmet_r_2199_REV [endoplasmic reticulum membrane] => CoA [endoplasmic reticulum membrane] + ATP [endoplasmic reticulum membrane] + oleate [endoplasmic reticulum membrane]
   Genes: FAA4

168. fatty-acid--CoA ligase (octadecenoate), ER membrane (reversible) (No2)
   0.00079271 prot_P30624 [cytoplasm] + pmet_r_2199_REV [endoplasmic reticulum membrane] => CoA [endoplasmic reticulum membrane] + ATP [endoplasmic reticulum membrane] + oleate [endoplasmic reticulum membrane]
   Genes: FAA1

169. fatty-acid--CoA ligase (octadecenoate), ER membrane (No2)
   0.0095785 prot_P30624 [cytoplasm] + pmet_r_2199 [endoplasmic reticulum membrane] => oleoyl-CoA [endoplasmic reticulum membrane] + AMP [endoplasmic reticulum membrane] + diphosphate [endoplasmic reticulum membrane]
   Genes: FAA1

170. fatty-acid--CoA ligase (dodecanoate), lipid particle (No1)
   CoA [lipid particle] + ATP [lipid particle] + laurate [lipid particle] + 0.0095785 prot_P30624 [cytoplasm] => diphosphate [lipid particle] + AMP [lipid particle] + lauroyl-CoA [lipid particle]
   Genes: FAA1

171. fatty-acid--CoA ligase (dodecanoate), lipid particle (reversible) (No1)
   diphosphate [lipid particle] + AMP [lipid particle] + lauroyl-CoA [lipid particle] + 0.00079271 prot_P30624 [cytoplasm] => CoA [lipid particle] + ATP [lipid particle] + laurate [lipid particle]
   Genes: FAA1

172. fatty-acid--CoA ligase (tetradecanoate), lipid particle (arm)
   CoA + ATP + myristate => pmet_r_2201  (lipid particle)
   Genes: FAA4 or FAA1

173. fatty-acid--CoA ligase (tetradecanoate), lipid particle (No1)
   0.0095785 prot_P47912 [cytoplasm] + pmet_r_2201 [lipid particle] => diphosphate [lipid particle] + AMP [lipid particle] + myristoyl-CoA [lipid particle]
   Genes: FAA4

174. fatty-acid--CoA ligase (tetradecanoate), lipid particle (reversible) (arm)
   diphosphate + AMP + myristoyl-CoA => pmet_r_2201_REV  (lipid particle)
   Genes: FAA4 or FAA1

175. fatty-acid--CoA ligase (tetradecanoate), lipid particle (reversible) (No1)
   0.00079271 prot_P47912 [cytoplasm] + pmet_r_2201_REV [lipid particle] => CoA [lipid particle] + ATP [lipid particle] + myristate [lipid particle]
   Genes: FAA4

176. fatty-acid--CoA ligase (tetradecanoate), lipid particle (reversible) (No2)
   0.00079271 prot_P30624 [cytoplasm] + pmet_r_2201_REV [lipid particle] => CoA [lipid particle] + ATP [lipid particle] + myristate [lipid particle]
   Genes: FAA1

177. fatty-acid--CoA ligase (tetradecanoate), lipid particle (No2)
   0.0095785 prot_P30624 [cytoplasm] + pmet_r_2201 [lipid particle] => diphosphate [lipid particle] + AMP [lipid particle] + myristoyl-CoA [lipid particle]
   Genes: FAA1

178. fatty-acid--CoA ligase (hexadecanoate), lipid particle (arm)
   CoA + ATP + palmitate => pmet_r_2202  (lipid particle)
   Genes: FAA4 or FAA1

179. fatty-acid--CoA ligase (hexadecanoate), lipid particle (No1)
   0.0095785 prot_P47912 [cytoplasm] + pmet_r_2202 [lipid particle] => diphosphate [lipid particle] + AMP [lipid particle] + palmitoyl-CoA [lipid particle]
   Genes: FAA4

180. fatty-acid--CoA ligase (hexadecanoate), lipid particle (reversible) (arm)
   diphosphate + AMP + palmitoyl-CoA => pmet_r_2202_REV  (lipid particle)
   Genes: FAA4 or FAA1

181. fatty-acid--CoA ligase (hexadecanoate), lipid particle (reversible) (No1)
   0.00079271 prot_P47912 [cytoplasm] + pmet_r_2202_REV [lipid particle] => CoA [lipid particle] + ATP [lipid particle] + palmitate [lipid particle]
   Genes: FAA4

182. fatty-acid--CoA ligase (hexadecanoate), lipid particle (reversible) (No2)
   0.00079271 prot_P30624 [cytoplasm] + pmet_r_2202_REV [lipid particle] => CoA [lipid particle] + ATP [lipid particle] + palmitate [lipid particle]
   Genes: FAA1

183. fatty-acid--CoA ligase (hexadecanoate), lipid particle (No2)
   0.0095785 prot_P30624 [cytoplasm] + pmet_r_2202 [lipid particle] => diphosphate [lipid particle] + AMP [lipid particle] + palmitoyl-CoA [lipid particle]
   Genes: FAA1

184. fatty-acid--CoA ligase (hexadecenoate), lipid particle (arm)
   CoA + ATP + palmitoleate => pmet_r_2203  (lipid particle)
   Genes: FAA4 or FAA1

185. fatty-acid--CoA ligase (hexadecenoate), lipid particle (No1)
   0.0095785 prot_P47912 [cytoplasm] + pmet_r_2203 [lipid particle] => diphosphate [lipid particle] + AMP [lipid particle] + palmitoleoyl-CoA(4-) [lipid particle]
   Genes: FAA4

186. fatty-acid--CoA ligase (hexadecenoate), lipid particle (reversible) (arm)
   diphosphate + AMP + palmitoleoyl-CoA(4-) => pmet_r_2203_REV  (lipid particle)
   Genes: FAA4 or FAA1

187. fatty-acid--CoA ligase (hexadecenoate), lipid particle (reversible) (No1)
   0.00079271 prot_P47912 [cytoplasm] + pmet_r_2203_REV [lipid particle] => CoA [lipid particle] + ATP [lipid particle] + palmitoleate [lipid particle]
   Genes: FAA4

188. fatty-acid--CoA ligase (hexadecenoate), lipid particle (reversible) (No2)
   0.00079271 prot_P30624 [cytoplasm] + pmet_r_2203_REV [lipid particle] => CoA [lipid particle] + ATP [lipid particle] + palmitoleate [lipid particle]
   Genes: FAA1

189. fatty-acid--CoA ligase (hexadecenoate), lipid particle (No2)
   0.0095785 prot_P30624 [cytoplasm] + pmet_r_2203 [lipid particle] => diphosphate [lipid particle] + AMP [lipid particle] + palmitoleoyl-CoA(4-) [lipid particle]
   Genes: FAA1

190. fatty-acid--CoA ligase (octadecanoate), lipid particle (arm)
   CoA + ATP + stearate => pmet_r_2204  (lipid particle)
   Genes: FAA4 or FAA1

191. fatty-acid--CoA ligase (octadecanoate), lipid particle (No1)
   0.0095785 prot_P47912 [cytoplasm] + pmet_r_2204 [lipid particle] => diphosphate [lipid particle] + AMP [lipid particle] + stearoyl-CoA [lipid particle]
   Genes: FAA4

192. fatty-acid--CoA ligase (octadecanoate), lipid particle (reversible) (arm)
   diphosphate + AMP + stearoyl-CoA => pmet_r_2204_REV  (lipid particle)
   Genes: FAA4 or FAA1

193. fatty-acid--CoA ligase (octadecanoate), lipid particle (reversible) (No1)
   0.00079271 prot_P47912 [cytoplasm] + pmet_r_2204_REV [lipid particle] => CoA [lipid particle] + ATP [lipid particle] + stearate [lipid particle]
   Genes: FAA4

194. fatty-acid--CoA ligase (octadecanoate), lipid particle (reversible) (No2)
   0.00079271 prot_P30624 [cytoplasm] + pmet_r_2204_REV [lipid particle] => CoA [lipid particle] + ATP [lipid particle] + stearate [lipid particle]
   Genes: FAA1

195. fatty-acid--CoA ligase (octadecanoate), lipid particle (No2)
   0.0095785 prot_P30624 [cytoplasm] + pmet_r_2204 [lipid particle] => diphosphate [lipid particle] + AMP [lipid particle] + stearoyl-CoA [lipid particle]
   Genes: FAA1

196. fatty-acid--CoA ligase (octadecenoate), lipid particle (arm)
   CoA + ATP + oleate => pmet_r_2205  (lipid particle)
   Genes: FAA4 or FAA1

197. fatty-acid--CoA ligase (octadecenoate), lipid particle (No1)
   0.0095785 prot_P47912 [cytoplasm] + pmet_r_2205 [lipid particle] => diphosphate [lipid particle] + AMP [lipid particle] + oleoyl-CoA [lipid particle]
   Genes: FAA4

198. fatty-acid--CoA ligase (octadecenoate), lipid particle (reversible) (arm)
   diphosphate + AMP + oleoyl-CoA => pmet_r_2205_REV  (lipid particle)
   Genes: FAA4 or FAA1

199. fatty-acid--CoA ligase (octadecenoate), lipid particle (reversible) (No1)
   0.00079271 prot_P47912 [cytoplasm] + pmet_r_2205_REV [lipid particle] => CoA [lipid particle] + ATP [lipid particle] + oleate [lipid particle]
   Genes: FAA4

200. fatty-acid--CoA ligase (octadecenoate), lipid particle (reversible) (No2)
   0.00079271 prot_P30624 [cytoplasm] + pmet_r_2205_REV [lipid particle] => CoA [lipid particle] + ATP [lipid particle] + oleate [lipid particle]
   Genes: FAA1

201. fatty-acid--CoA ligase (octadecenoate), lipid particle (No2)
   0.0095785 prot_P30624 [cytoplasm] + pmet_r_2205 [lipid particle] => diphosphate [lipid particle] + AMP [lipid particle] + oleoyl-CoA [lipid particle]
   Genes: FAA1

202. fatty-acid--CoA ligase (hexadecenoate), peroxisome (No1)
   ATP [peroxisome] + CoA [peroxisome] + palmitoleate [peroxisome] + 0.0095785 prot_P39518 [cytoplasm] => AMP [peroxisome] + diphosphate [peroxisome] + palmitoleoyl-CoA(4-) [peroxisome]
   Genes: FAA2

203. acyl-CoA oxidase (palmitoleoyl-CoA) (No1)
   4 H+ [peroxisome] + oxygen [peroxisome] + palmitoleoyl-CoA(4-) [peroxisome] + 3.2337e-05 prot_P13711 [cytoplasm] => hydrogen peroxide [peroxisome] + trans-2,cis-9-hexadecadienoyl-CoA [peroxisome]
   Genes: POX1

204. fatty-acid--CoA ligase (hexadecenoate), peroxisome (reversible) (No1)
   AMP [peroxisome] + diphosphate [peroxisome] + palmitoleoyl-CoA(4-) [peroxisome] + 0.00079271 prot_P39518 [cytoplasm] => ATP [peroxisome] + CoA [peroxisome] + palmitoleate [peroxisome]
   Genes: FAA2

205. fatty-acid--CoA ligase (octadecenoate), peroxisome (No1)
   ATP [peroxisome] + CoA [peroxisome] + oleate [peroxisome] + 0.0095785 prot_P39518 [cytoplasm] => AMP [peroxisome] + diphosphate [peroxisome] + oleoyl-CoA [peroxisome]
   Genes: FAA2

206. acyl-CoA oxidase (oleoyl-CoA) (No1)
   oleoyl-CoA [peroxisome] + oxygen [peroxisome] + 3.2337e-05 prot_P13711 [cytoplasm] => hydrogen peroxide [peroxisome] + trans-2,cis-9-octadecadienoyl-CoA [peroxisome]
   Genes: POX1

207. fatty-acid--CoA ligase (octadecenoate), peroxisome (reversible) (No1)
   AMP [peroxisome] + diphosphate [peroxisome] + oleoyl-CoA [peroxisome] + 0.00079271 prot_P39518 [cytoplasm] => ATP [peroxisome] + CoA [peroxisome] + oleate [peroxisome]
   Genes: FAA2

208. fatty-acid--CoA ligase (arachidate), cell envelope (No1)
   ATP [cell envelope] + CoA [cell envelope] + arachidate [cell envelope] + 0.0095785 prot_P39002 [cytoplasm] => AMP [cell envelope] + diphosphate [cell envelope] + icosanoyl-CoA [cell envelope]
   Genes: FAA3

209. fatty-acid--CoA ligase (arachidate), cell envelope (reversible) (No1)
   AMP [cell envelope] + diphosphate [cell envelope] + icosanoyl-CoA [cell envelope] + 0.00079271 prot_P39002 [cytoplasm] => ATP [cell envelope] + CoA [cell envelope] + arachidate [cell envelope]
   Genes: FAA3

210. fatty-acid--CoA ligase (behenate), cell envelope (No1)
   ATP [cell envelope] + CoA [cell envelope] + behenate [cell envelope] + 0.0095785 prot_P39002 [cytoplasm] => AMP [cell envelope] + diphosphate [cell envelope] + docosanoyl-CoA [cell envelope]
   Genes: FAA3

211. fatty-acid--CoA ligase (behenate), cell envelope (reversible) (No1)
   AMP [cell envelope] + diphosphate [cell envelope] + docosanoyl-CoA [cell envelope] + 0.00079271 prot_P39002 [cytoplasm] => ATP [cell envelope] + CoA [cell envelope] + behenate [cell envelope]
   Genes: FAA3

212. fatty-acid--CoA ligase (lignoceric acid), cell envelope (No1)
   ATP [cell envelope] + CoA [cell envelope] + lignoceric acid [cell envelope] + 0.0095785 prot_P39002 [cytoplasm] => AMP [cell envelope] + diphosphate [cell envelope] + tetracosanoyl-CoA [cell envelope]
   Genes: FAA3

213. fatty-acid--CoA ligase (lignoceric acid), cell envelope (reversible) (No1)
   AMP [cell envelope] + diphosphate [cell envelope] + tetracosanoyl-CoA [cell envelope] + 0.00079271 prot_P39002 [cytoplasm] => ATP [cell envelope] + CoA [cell envelope] + lignoceric acid [cell envelope]
   Genes: FAA3

214. fatty-acid--CoA ligase (cerotic acid), cell envelope (No1)
   ATP [cell envelope] + CoA [cell envelope] + cerotic acid [cell envelope] + 0.0095785 prot_P39002 [cytoplasm] => AMP [cell envelope] + diphosphate [cell envelope] + hexacosanoyl-CoA [cell envelope]
   Genes: FAA3

215. fatty-acid--CoA ligase (cerotic acid), cell envelope (reversible) (No1)
   AMP [cell envelope] + diphosphate [cell envelope] + hexacosanoyl-CoA [cell envelope] + 0.00079271 prot_P39002 [cytoplasm] => ATP [cell envelope] + CoA [cell envelope] + cerotic acid [cell envelope]
   Genes: FAA3

216. aldehyde dehydrogenase (1-propanol, NAD) (arm)
   H+ + NADH + propanal => pmet_r_4652  (cytoplasm)
   Genes: ADH5 or SFA1 or ADH1

217. aldehyde dehydrogenase (1-propanol, NAD) (No1)
   0.00038052 prot_P38113 + pmet_r_4652 => NAD + propanol  (cytoplasm)
   Genes: ADH5

218. aldehyde dehydrogenase (1-propanol, NAD) (No2)
   3.3069e-06 prot_P32771 + pmet_r_4652 => NAD + propanol  (cytoplasm)
   Genes: SFA1

219. aldehyde dehydrogenase (1-propanol, NAD) (No3)
   3.0864e-07 prot_P00330 + pmet_r_4652 => NAD + propanol  (cytoplasm)
   Genes: ADH1

220. aldehyde dehydrogenase (1-propanol, NADP) (arm)
   H+ + NADPH + propanal => pmet_r_4654  (cytoplasm)
   Genes: ADH7 or YPR1 or ADH6

221. aldehyde dehydrogenase (1-propanol, NADP) (No1)
   4.2735e-05 prot_P25377 + pmet_r_4654 => NADP(+) + propanol  (cytoplasm)
   Genes: ADH7

222. aldehyde dehydrogenase (1-propanol, NADP) (No2)
   2.3641e-06 prot_Q12458 + pmet_r_4654 => NADP(+) + propanol  (cytoplasm)
   Genes: YPR1

223. aldehyde dehydrogenase (1-propanol, NADP) (No3)
   3.0864e-07 prot_Q04894 + pmet_r_4654 => NADP(+) + propanol  (cytoplasm)
   Genes: ADH6

224. aldehyde dehydrogenase (arm)
   H2O + NAD + propanal => pmet_r_4678  (cytoplasm)
   Genes: ALD2 or ALD3 or ALD4

225. aldehyde dehydrogenase (No1)
   8.7627e-06 prot_P47771 + pmet_r_4678 => H+ + NADH + propionate  (cytoplasm)
   Genes: ALD2

226. aldehyde dehydrogenase (reversible) (arm)
   H+ + NADH + propionate => pmet_r_4678_REV  (cytoplasm)
   Genes: ALD2 or ALD3 or ALD4

227. aldehyde dehydrogenase (reversible) (No1)
   8.7627e-06 prot_P47771 + pmet_r_4678_REV => H2O + NAD + propanal  (cytoplasm)
   Genes: ALD2

228. aldehyde dehydrogenase (reversible) (No2)
   1.1574e-06 prot_P54114 + pmet_r_4678_REV => H2O + NAD + propanal  (cytoplasm)
   Genes: ALD3

229. aldehyde dehydrogenase (reversible) (No3)
   3.9085e-06 prot_P46367 + pmet_r_4678_REV => H2O + NAD + propanal  (cytoplasm)
   Genes: ALD4

230. aldehyde dehydrogenase (No2)
   1.41e-05 prot_P54114 + pmet_r_4678 => H+ + NADH + propionate  (cytoplasm)
   Genes: ALD3

231. aldehyde dehydrogenase (No3)
   3.9085e-06 prot_P46367 + pmet_r_4678 => H+ + NADH + propionate  (cytoplasm)
   Genes: ALD4

232. short-chain-fatty-acid-CoA ligase (propionate) (arm)
   ATP + CoA + propionate => pmet_r_4679  (peroxisome)
   Genes: FAA1 or FAA2 or FAA3 or FAA4

233. short-chain-fatty-acid-CoA ligase (propionate) (No1)
   0.0095785 prot_P30624 [cytoplasm] + pmet_r_4679 [peroxisome] => AMP [peroxisome] + diphosphate [peroxisome] + propionyl-CoA [peroxisome]
   Genes: FAA1

234. short-chain-fatty-acid-CoA ligase (propionate) (reversible) (arm)
   AMP + diphosphate + propionyl-CoA => pmet_r_4679_REV  (peroxisome)
   Genes: FAA1 or FAA2 or FAA3 or FAA4

235. short-chain-fatty-acid-CoA ligase (propionate) (reversible) (No1)
   0.00079271 prot_P30624 [cytoplasm] + pmet_r_4679_REV [peroxisome] => ATP [peroxisome] + CoA [peroxisome] + propionate [peroxisome]
   Genes: FAA1

236. short-chain-fatty-acid-CoA ligase (propionate) (reversible) (No2)
   0.00079271 prot_P39518 [cytoplasm] + pmet_r_4679_REV [peroxisome] => ATP [peroxisome] + CoA [peroxisome] + propionate [peroxisome]
   Genes: FAA2

237. short-chain-fatty-acid-CoA ligase (propionate) (reversible) (No3)
   0.00079271 prot_P39002 [cytoplasm] + pmet_r_4679_REV [peroxisome] => ATP [peroxisome] + CoA [peroxisome] + propionate [peroxisome]
   Genes: FAA3

238. short-chain-fatty-acid-CoA ligase (propionate) (reversible) (No4)
   0.00079271 prot_P47912 [cytoplasm] + pmet_r_4679_REV [peroxisome] => ATP [peroxisome] + CoA [peroxisome] + propionate [peroxisome]
   Genes: FAA4

239. short-chain-fatty-acid-CoA ligase (propionate) (No2)
   0.0095785 prot_P39518 [cytoplasm] + pmet_r_4679 [peroxisome] => AMP [peroxisome] + diphosphate [peroxisome] + propionyl-CoA [peroxisome]
   Genes: FAA2

240. short-chain-fatty-acid-CoA ligase (propionate) (No3)
   0.0095785 prot_P39002 [cytoplasm] + pmet_r_4679 [peroxisome] => AMP [peroxisome] + diphosphate [peroxisome] + propionyl-CoA [peroxisome]
   Genes: FAA3

241. short-chain-fatty-acid-CoA ligase (propionate) (No4)
   0.0095785 prot_P47912 [cytoplasm] + pmet_r_4679 [peroxisome] => AMP [peroxisome] + diphosphate [peroxisome] + propionyl-CoA [peroxisome]
   Genes: FAA4

Subsystem: Fatty acid degradation